Organism: Nocardioides exalbidus. Proteins placed by automatic annotation (unreviewed entries).

Sub-pathway: 5-phospho-alpha-D-ribose 1-diphosphate from D-ribose 5-phosphate (route I)
Step 1 of 1: ribose-phosphate diphosphokinase (EC 2.7.6.1). Genes: prs (SAMN04489844_0560, A0A1H4KF94)
  D-ribose 5-phosphate + ATP = 5-phospho-alpha-D-ribose 1-diphosphate + AMP + H(+) [RHEA:15609]

Pathway: 5-phospho-alpha-D-ribose 1-diphosphate biosynthesis (metabolic intermediate biosynthesis) in Nocardioides exalbidus.
